UMP biosynthesis via salvage pathway in Marinobacter gudaonensis

Class: Pyrimidine metabolism. Proteins placed by automatic annotation (unreviewed entries).

Sub-pathway: UMP from uracil
Step 1 of 1: uracil phosphoribosyltransferase (EC 2.4.2.9). Genes: upp (SAMN04488073_0846, A0A1I6GHW4)
  UMP + diphosphate = 5-phospho-alpha-D-ribose 1-diphosphate + uracil [RHEA:13017]
